GDP-L-fucose biosynthesis via de novo pathway in Azospirillum cavernae

Class: Nucleotide-sugar biosynthesis. Proteins placed by automatic annotation (unreviewed entries).

Sub-pathway: GDP-L-fucose from GDP-alpha-D-mannose
Step 2 of 2: GDP-L-fucose synthase (EC 1.1.1.271). Genes: fcl (D3877_28210, A0A418VKV4)
  GDP-beta-L-fucose + NADP(+) = GDP-4-dehydro-alpha-D-rhamnose + NADPH + H(+) [RHEA:18885]
